Lipoprotein biosynthesis (diacylglyceryl transfer) in Algoriphagus formosus

Class: Protein modification. Proteins placed by automatic annotation (unreviewed entries).

Member: phosphatidylglycerol--prolipoprotein diacylglyceryl transferase (EC 2.5.1.145). Genes: lgt (E1898_18675, A0A4R5USC5)
  L-cysteinyl-[prolipoprotein] + a 1,2-diacyl-sn-glycero-3-phospho-(1'-sn-glycerol) = an S-1,2-diacyl-sn-glyceryl-L-cysteinyl-[prolipoprotein] + sn-glycerol 1-phosphate + H(+) [RHEA:56712]
